(S)-allantoin degradation in Peteryoungia glycinendophytica

Class: Nitrogen metabolism. Proteins placed by automatic annotation (unreviewed entries).

Sub-pathway: (S)-ureidoglycolate from allantoate (aminidohydrolase route)
Step 1 of 1: allantoicase (EC 3.5.3.4). Genes: alc (FJQ55_13465, A0A504UB94)
  allantoate + H2O = (S)-ureidoglycolate + urea [RHEA:11016]

Not placed at a step:
Member: ureidoglycolate lyase (EC 4.3.2.3). Genes: allA (FJQ55_13440, A0A504UEE5)
  (S)-ureidoglycolate = urea + glyoxylate [RHEA:11304]
